Folate biosynthesis - Streptomyces akebiae
KEGG pathway sakb00790
Organism: Streptomyces akebiae (Prokaryotes > Bacteria > Actinomycetota > Streptomyces)
Genes are placed on KEGG's reference pathway by orthology. The organism may not use every step.
Class: Metabolism > Metabolism of cofactors and vitamins

## Tetrahydrofolate biosynthesis, GTP => THF (module M00126, partly present)
(1) GTP => Formamidopyrimidine nucleoside triphosphate. GTP + H2O <=> Formamidopyrimidine nucleoside triphosphate (R00428, EC 3.5.4.16). Catalysed by GTP cyclohydrolase IA: K1J60_08065, folE (K1J60_18765).
(2) Formamidopyrimidine nucleoside triphosphate => 2,5-Diaminopyrimidine nucleoside triphosphate. Formamidopyrimidine nucleoside triphosphate + H2O <=> 2,5-Diaminopyrimidine nucleoside triphosphate + Formate (R05046, EC 3.5.4.16). Catalysed by GTP cyclohydrolase IA: K1J60_08065, folE.
(3) 2,5-Diaminopyrimidine nucleoside triphosphate <=> 2,5-Diamino-6-(5'-triphosphoryl-3',4'-trihydroxy-2'-oxopentyl)-amino-4-oxopyrimidine (R05048, EC 3.5.4.16). Catalysed by GTP cyclohydrolase IA: K1J60_08065, folE.
(4) 2,5-Diamino-6-(5'-triphosphoryl-3',4'-trihydroxy-2'-oxopentyl)-amino-4-oxopyrimidine => 7,8-Dihydroneopterin 3'-triphosphate. 7,8-Dihydroneopterin 3'-triphosphate + H2O <=> 2,5-Diamino-6-(5'-triphosphoryl-3',4'-trihydroxy-2'-oxopentyl)-amino-4-oxopyrimidine (R04639, EC 3.5.4.16). Catalysed by GTP cyclohydrolase IA: K1J60_08065, folE.
(5) 7,8-Dihydroneopterin 3'-triphosphate => Dihydroneopterin phosphate. Reaction R04638. No gene is listed for this step.
(6) Dihydroneopterin phosphate => 7,8-Dihydroneopterin. Reaction R04621. No gene is listed for this step.
* Alternative to steps 5-6: 7,8-Dihydroneopterin 3'-triphosphate => 7,8-Dihydroneopterin. 7,8-Dihydroneopterin 3'-triphosphate + 3 H2O <=> 7,8-Dihydroneopterin + 3 Orthophosphate (R04620, EC 3.1.3.1). Catalysed by alkaline phosphatase D: family.
(7) 7,8-Dihydroneopterin => 6-(Hydroxymethyl)-7,8-dihydropterin. 7,8-Dihydroneopterin <=> Glycolaldehyde + 6-(Hydroxymethyl)-7,8-dihydropterin (R03504, EC 4.1.2.25). Catalysed by 7,8-dihydroneopterin aldolase/epimerase/oxygenase: folB (K1J60_18750).
(8) 6-(Hydroxymethyl)-7,8-dihydropterin => 6-Hydroxymethyl-7,8-dihydropterin diphosphate. ATP + 6-(Hydroxymethyl)-7,8-dihydropterin <=> AMP + 6-Hydroxymethyl-7,8-dihydropterin diphosphate (R03503, EC 2.7.6.3). Catalysed by 2-amino-4-hydroxy-6-hydroxymethyldihydropteridine diphosphokinase: folK (K1J60_18745).
(9) From the product of step 7: 6-(Hydroxymethyl)-7,8-dihydropterin => Dihydropteroate. 6-(Hydroxymethyl)-7,8-dihydropterin + 4-Aminobenzoate <=> Dihydropteroate + H2O (R03066, EC 2.5.1.15). Catalysed by dihydropteroate synthase: K1J60_01475, folP (K1J60_18760).
(10) From the product of step 8: 6-Hydroxymethyl-7,8-dihydropterin diphosphate => Dihydropteroate. 6-Hydroxymethyl-7,8-dihydropterin diphosphate + 4-Aminobenzoate <=> Diphosphate + Dihydropteroate (R03067, EC 2.5.1.15). Catalysed by dihydropteroate synthase: K1J60_01475, folP.
(11) Dihydropteroate => Dihydrofolate. ATP + Dihydropteroate + L-Glutamate <=> ADP + Orthophosphate + Dihydrofolate (R02237, EC 6.3.2.12, 6.3.2.17). Catalysed by dihydrofolate synthase / folylpolyglutamate synthase: K1J60_29160.
(12) Dihydrofolate <=> Tetrahydrofolate. Reaction R00936 or R00939. No gene is listed for this step.

## PreQ1 biosynthesis, GTP => 7-Aminomethyl-7-deazaguanine (module M00988, partly present)
(1) GTP => Formamidopyrimidine nucleoside triphosphate. Reaction R00428 (K1J60_08065, folE), as in step 1 of module M00126.
(2) Formamidopyrimidine nucleoside triphosphate => 2,5-Diaminopyrimidine nucleoside triphosphate. Reaction R05046 (K1J60_08065, folE), as in step 2 of module M00126.
(3) 2,5-Diaminopyrimidine nucleoside triphosphate => 2,5-Diamino-6-(5'-triphosphoryl-3',4'-trihydroxy-2'-oxopentyl)-amino-4-oxopyrimidine. Reaction R05048 (K1J60_08065, folE), as in step 3 of module M00126.
(4) 2,5-Diamino-6-(5'-triphosphoryl-3',4'-trihydroxy-2'-oxopentyl)-amino-4-oxopyrimidine => 7,8-Dihydroneopterin 3'-triphosphate. Reaction R04639 (K1J60_08065, folE), as in step 4 of module M00126.
(5) 7,8-Dihydroneopterin 3'-triphosphate => 6-Carboxy-5,6,7,8-tetrahydropterin. 7,8-Dihydroneopterin 3'-triphosphate + H2O <=> 6-Carboxy-5,6,7,8-tetrahydropterin + Acetaldehyde + Triphosphate (R09959, EC 4.1.2.50). Catalysed by 6-pyruvoyltetrahydropterin/6-carboxytetrahydropterin synthase: K1J60_08055.
(6) 6-Carboxy-5,6,7,8-tetrahydropterin => 7-Carboxy-7-carbaguanine. 6-Carboxy-5,6,7,8-tetrahydropterin <=> 7-Carboxy-7-carbaguanine + Ammonia (R10002, EC 4.3.99.3). Catalysed by 7-carboxy-7-deazaguanine synthase: K1J60_08060.
(7) 7-Carboxy-7-carbaguanine => 7-Cyano-7-carbaguanine. Reaction R09978. No gene is listed for this step.
(8) 7-Cyano-7-carbaguanine => 7-Aminomethyl-7-carbaguanine. Reaction R07605. No gene is listed for this step.

## Molybdenum cofactor biosynthesis, GTP => molybdenum cofactor (module M00880, partly present)
(1) GTP => (8S)-3',8-Cyclo-7,8-dihydroguanosine 5'-triphosphate. GTP + S-Adenosyl-L-methionine + Reduced acceptor <=> (8S)-3',8-Cyclo-7,8-dihydroguanosine 5'-triphosphate + 5'-Deoxyadenosine + L-Methionine + Acceptor (R09394, EC 4.1.99.22). Catalysed by GTP 3',8-cyclase: moaA (K1J60_08645), moaA (K1J60_35035).
(2) (8S)-3',8-Cyclo-7,8-dihydroguanosine 5'-triphosphate => Precursor Z. (8S)-3',8-Cyclo-7,8-dihydroguanosine 5'-triphosphate + H2O <=> Precursor Z + Diphosphate (R11372, EC 4.6.1.17). Catalysed by cyclic pyranopterin monophosphate synthase: moaC (K1J60_25655).
(3) Precursor Z => Molybdopterin. Precursor Z + 2 Thiocarboxy-[sulfur-carrier protein] <=> Molybdopterin + 2 Sulfur-carrier protein (R09395, EC 2.8.1.12). Catalysed by molybdopterin synthase catalytic subunit: K1J60_14820.
(4) Molybdopterin => Adenylated molybdopterin. Reaction R09726. No gene is listed for this step.
(5) Adenylated molybdopterin => Molybdoenzyme molybdenum cofactor. Adenylated molybdopterin + Molybdate <=> Molybdoenzyme molybdenum cofactor + AMP + H2O (R09735, EC 2.10.1.1). Catalysed by molybdopterin molybdotransferase: K1J60_21670, K1J60_25650.

## Further reactions
* GTP => 2,5-Diamino-6-(5-phospho-D-ribosylamino)pyrimidin-4(3H)-one. GTP + 4 H2O <=> Formate + 2,5-Diamino-6-(5-phospho-D-ribosylamino)pyrimidin-4(3H)-one + 2 Orthophosphate (R00425, EC 3.5.4.25). Catalysed by GTP cyclohydrolase II: ribA (K1J60_06855), K1J60_23290; 3,4-dihydroxy 2-butanone 4-phosphate synthase / GTP cyclohydrolase II: K1J60_37195.
* 7,8-Dihydroneopterin 3'-triphosphate => 6-Pyruvoyltetrahydropterin. 7,8-Dihydroneopterin 3'-triphosphate <=> 6-Pyruvoyltetrahydropterin + Triphosphate (R04286, EC 4.2.3.12). Catalysed by 6-pyruvoyltetrahydropterin/6-carboxytetrahydropterin synthase: K1J60_08055.
* 7,8-Dihydroneopterin => 7,8-Dihydroxanthopterin. 7,8-Dihydroneopterin + Oxygen <=> 7,8-Dihydroxanthopterin + Formate + Glycolaldehyde (R11037, EC 1.13.11.81). Catalysed by 7,8-dihydroneopterin aldolase/epimerase/oxygenase: folB.
* 7,8-Dihydroneopterin <=> 7,8-Dihydromonapterin (R11073, EC 5.1.99.8). Catalysed by 7,8-dihydroneopterin aldolase/epimerase/oxygenase: folB.
* Tetrahydrofolate <=> THF-L-glutamate. ATP + Tetrahydrofolate + L-Glutamate <=> ADP + Orthophosphate + THF-L-glutamate (R00942, EC 6.3.2.17). Catalysed by dihydrofolate synthase / folylpolyglutamate synthase: K1J60_29160.
* 4a-Hydroxytetrahydrobiopterin => Dihydrobiopterin. 4a-Hydroxytetrahydrobiopterin <=> Dihydrobiopterin + H2O (R04734, EC 4.2.1.96). Catalysed by 4a-hydroxytetrahydrobiopterin dehydratase: K1J60_07405.
* Chorismate => 4-Amino-4-deoxychorismate. Chorismate + L-Glutamine <=> 4-Amino-4-deoxychorismate + L-Glutamate (R01716, EC 2.6.1.85). Catalysed by para-aminobenzoate synthetase component II: K1J60_21805; para-aminobenzoate synthetase component I: K1J60_36665; para-aminobenzoate synthetase: pabB (K1J60_02255), pabB (K1J60_44010).
* THF-polyglutamate <=> THF-polyglutamate. ATP + THF-polyglutamate(n) + L-Glutamate <=> ADP + Orthophosphate + THF-polyglutamate(n+1) (R04241, EC 6.3.2.17). Catalysed by dihydrofolate synthase / folylpolyglutamate synthase: K1J60_29160.

## Other genes on the map
* K1J60_32280: alkaline phosphatase
* [EC:3.1.3.1]
* K1J60_33345: alkaline phosphatase
* K1J60_38045: alkaline phosphatase
